Regulation of TP53 Degradation

Organism: Saccharomyces cerevisiae
Source: Reactome R-SCE-6804757

Inferred computationally, by protein orthology, from the curated human pathway; names of forms and residue numbers follow that pathway's proteins.

Evidence (PubMed): 20438709, 9733515, 17121812, 21986495, 9733514, 19816404, 11923872, 10673500, 16163388, 11715018, 10570149, 11883935, 19838211, 21730132, 10608892, 19450511, 11504915, 11359766, 10722742, 16474402, 15563468, 15788536, 17290220, 16845383, 9843217, 21730163, 8319905, 9529249, 19756449, 11983168

Parent pathway: Regulation of TP53 Expression and Degradation

Steps in order:

(1) mTORC2 phosphorylates SGK1
Inputs: ATP + Homologues of SGK1
Outputs: ADP + Homologues of p-S422-SGK1
Takes place in: cytosol
Catalyst: mTORC2:PIP3 [plasma membrane], protein serine/threonine kinase activity (active unit: TOR2) (EC 2.7.11.-)
Where:
  Homologues of SGK1 = any of SGK1 (SCH9), SGK1 (YPK1)
  Homologues of p-S422-SGK1 = any of p-S422-SGK1 (SCH9), p-S422-SGK1 (YPK1)
  p-S422-SGK1 (SCH9): with O-phospho-L-serine at 422
  p-S422-SGK1 (YPK1): with O-phospho-L-serine at 422
  mTORC2:PIP3 = complex of Homologues of PRR5, TSC11, MAPKAP1:PIP3, TOR2, LST8
  Homologues of PRR5 = any of BIT2, BIT61
  MAPKAP1:PIP3 = complex of PIP3, AVO1
  PIP3 = 1-phosphatidyl-1D-myo-inositol 3,4,5-trisphosphate(7-)
Evidence (PubMed): 20338997, 18925875
Leads to: step 2

(2) PDPK1 phosphorylates SGK1
Inputs: ATP + Homologues of p-S422-SGK1
Outputs: ADP + Homologues of p-T256,S422-SGK1
Takes place in: cytosol
Catalyst: PDPK1:PIP3 [plasma membrane], protein serine/threonine kinase activity (EC 2.7.11.-)
Where:
  Homologues of p-T256,S422-SGK1 = any of p-T256,S422-SGK1 (SCH9), p-T256,S422-SGK1 (YPK1)
  p-T256,S422-SGK1 (SCH9): with O-phospho-L-serine at 422, O-phospho-L-threonine at 256
  p-T256,S422-SGK1 (YPK1): with O-phospho-L-serine at 422, O-phospho-L-threonine at 256
  PDPK1:PIP3 = complex of PIP3, PDPK1 (PKH2)
Evidence (PubMed): 10191262

Members (9): AVO1, BIT2, BIT61, LST8, PKH2, SCH9, TOR2, TSC11, YPK1